S-adenosyl-L-methionine biosynthesis in Pelobium manganitolerans

Class: Amino-acid biosynthesis. Proteins placed by automatic annotation (unreviewed entries).

Sub-pathway: S-adenosyl-L-methionine from L-methionine
Step 1 of 1: methionine adenosyltransferase (EC 2.5.1.6). Genes: metK (BCY91_01190, A0A419SCA0)
  L-methionine + ATP + H2O = S-adenosyl-L-methionine + phosphate + diphosphate [RHEA:21080]
